One subsystem of EMBL GEMs Flectobacillus major DSM 103, a genome-scale metabolic model of Flectobacillus major DSM 103: 5 reactions and 7 genes.
The model file names no subsystems; reactions are grouped by the subsystem or pathway that their identifiers have in BiGG, VMH, KEGG or MetaCyc, so a group may be only a fragment of its pathway.

reaction | equation | compartment | EC | gene rule | PMID
Isocitrate lyase | Isocitrate => Glyoxylate + Succinate | cytosol | 4.1.3.1 | WP_044170791.1 | -
Malic enzyme (NADP) | L-Malate + Nicotinamide adenine dinucleotide phosphate => CO2 + Nicotinamide adenine dinucleotide phosphate - reduced + Pyruvate | cytosol | 1.1.1.40 | WP_026994387.1 | -
Inorganic diphosphatase | H2O + Diphosphate => H+ + 2 Phosphate | cytosol | 3.6.1.1 | WP_026995386.1 or WP_026997521.1 or WP_026997903.1 or WP_044173889.1 | -
Inorganic triphosphatase | H2O + Inorganic triphosphate => H+ + Phosphate + Diphosphate | cytosol | 3.6.1.25 | WP_026995386.1 or WP_026997521.1 or WP_044173889.1 | -
Phosphoenolpyruvate carboxykinase | ATP + Oxaloacetate => ADP + CO2 + Phosphoenolpyruvate | cytosol | 4.1.1.49 | WP_052354370.1 | -

Subsystem: Anaplerotic Reactions